Thiamine metabolism - Aquirufa nivalisilvae
KEGG pathway psez00730
Organism: Aquirufa nivalisilvae (Prokaryotes > Bacteria > Bacteroidota > Aquirufa)
The steps and any description are KEGG's general ones. This genome's genes are matched to them by orthology.
Class: Metabolism > Metabolism of cofactors and vitamins

[Reactions]
4-Amino-5-hydroxymethyl-2-methylpyrimidine diphosphate + 2-(2-Carboxy-4-methylthiazol-5-yl)ethyl phosphate => Thiamin monophosphate. 4-Amino-5-hydroxymethyl-2-methylpyrimidine diphosphate + 2-(2-Carboxy-4-methylthiazol-5-yl)ethyl phosphate <=> Thiamin monophosphate + Diphosphate + CO2 (R10712, EC 2.5.1.3). Catalysed by thiamine-phosphate pyrophosphorylase: thiE (HME7025_01846).
Thiamin monophosphate => Thiamin diphosphate. ATP + Thiamin monophosphate <=> ADP + Thiamin diphosphate (R00617, EC 2.7.4.16). Catalysed by thiamine-monophosphate kinase: thiL (HME7025_02403).
Thiamin monophosphate => Thiamine. Thiamin monophosphate + H2O <=> Thiamine + Orthophosphate (R02135, EC 3.1.3.1, 3.1.3.100). Catalysed by alkaline phosphatase: phoA (HME7025_00274); ribosome biogenesis GTPase / thiamine phosphate phosphatase: rsgA (HME7025_01018).
Thiamine => Thiamin diphosphate. ATP + Thiamine <=> AMP + Thiamin diphosphate (R00619, EC 2.7.6.2). Catalysed by thiamine pyrophosphokinase: thiN (HME7025_01896).
4-Amino-5-hydroxymethyl-2-methylpyrimidine diphosphate + 4-Methyl-5-(2-phosphooxyethyl)thiazole => Thiamin monophosphate. 4-Amino-5-hydroxymethyl-2-methylpyrimidine diphosphate + 4-Methyl-5-(2-phosphooxyethyl)thiazole <=> Diphosphate + Thiamin monophosphate (R03223, EC 2.5.1.3). Catalysed by thiamine-phosphate pyrophosphorylase: thiE.
Thiamin diphosphate => Thiamin monophosphate. Thiamin diphosphate + H2O <=> Thiamin monophosphate + Orthophosphate (R00615, EC 3.6.1.-). Catalysed by ribosome biogenesis GTPase / thiamine phosphate phosphatase: rsgA.
Thiamin diphosphate => Thiamin triphosphate. Thiamin diphosphate + ADP <=> Thiamin triphosphate + AMP (R11319, EC 2.7.4.3). Catalysed by adenylate kinase: HME7025_02040.
D-Glyceraldehyde 3-phosphate + Pyruvate => 1-Deoxy-D-xylulose 5-phosphate. Pyruvate + D-Glyceraldehyde 3-phosphate <=> 1-Deoxy-D-xylulose 5-phosphate + CO2 (R05636, EC 2.2.1.7). Catalysed by 1-deoxy-D-xylulose-5-phosphate synthase: HME7025_02355.
[Enzyme]-cysteine + L-Cysteine => [Enzyme]-S-sulfanylcysteine. [Enzyme]-cysteine + L-Cysteine <=> [Enzyme]-S-sulfanylcysteine + L-Alanine (R07460, EC 2.8.1.7). Catalysed by cysteine desulfurase: iscS (HME7025_00919), HME7025_01478.
